MapMan bin: Vesicle trafficking > endocytic trafficking > ESCRT-mediated sorting > ESCRT-III complex > associated component FREE1
Species: Cucumis sativus
Database: MapMan bin assignment (MapMan store resource 536)
Identifier: 22.3.1.3.7
Parent bin: Vesicle trafficking > endocytic trafficking > ESCRT-mediated sorting > ESCRT-III complex

Genes assigned to this bin (1):
- csav3_3g046000
